# Polyketide sugar unit biosynthesis - Cyanobacterium stanieri
KEGG pathway csn00523
Organism: Cyanobacterium stanieri (Prokaryotes > Bacteria > Cyanobacteriota > Cyanobacterium)
Genes are placed on KEGG's reference pathway by orthology. The organism may not use every step.
Class: Metabolism > Metabolism of terpenoids and polyketides

## dTDP-L-Rha biosynthesis, Glc-1P => dTDP-L-Rha (module M00793, complete in this genome)
(1) D-Glucose 1-phosphate => dTDP-glucose. dTTP + D-Glucose 1-phosphate <=> Diphosphate + dTDP-glucose (R02328, EC 2.7.7.24). Catalysed by glucose-1-phosphate thymidylyltransferase: Cyast_2077.
(2) dTDP-glucose => dTDP-4-oxo-6-deoxy-D-glucose. dTDP-glucose <=> dTDP-4-oxo-6-deoxy-D-glucose + H2O (R06513, EC 4.2.1.46). Catalysed by dTDP-glucose 4,6-dehydratase: Cyast_2075.
(3) dTDP-4-oxo-6-deoxy-D-glucose <=> dTDP-4-dehydro-beta-L-rhamnose (R06514, EC 5.1.3.13). Catalysed by dTDP-4-dehydrorhamnose 3,5-epimerase/reductase: Cyast_2076.
(4) dTDP-4-dehydro-beta-L-rhamnose => dTDP-L-rhamnose. dTDP-L-rhamnose + NADP+ <=> dTDP-4-dehydro-beta-L-rhamnose + NADPH + H+ (R02777, EC 1.1.1.133). Catalysed by dTDP-4-dehydrorhamnose 3,5-epimerase/reductase: Cyast_2076.

## Modules complete in this genome
* dTDP-L-Rha biosynthesis, Glc-1P => dTDP-L-Rha (M00793)
